GDP-alpha-D-mannose biosynthesis in Chauna torquata

Class: Nucleotide-sugar biosynthesis. Proteins placed by automatic annotation (unreviewed entries).

Sub-pathway: alpha-D-mannose 1-phosphate from D-fructose 6-phosphate
Step 2 of 2: phosphomannomutase (EC 5.4.2.8). Genes: Pmm2 (CHATOR_R00854, A0A7L0JKW5), Pmm1 (CHATOR_R01961, A0A7L0K988)
  alpha-D-mannose 1-phosphate = D-mannose 6-phosphate [RHEA:11140]
